MapMan bin: Nutrient uptake > phosphorus assimilation > phosphate homeostasis > E3 ubiquitin ligase (NLA)
Species: Aegilops tauschii
Database: MapMan bin assignment (PLAZA 5.0)
Identifier: 25.3.3.2
Parent bin: Nutrient uptake > phosphorus assimilation > phosphate homeostasis

Genes assigned to this bin (3):
- AET7Gv21018400
- AET2Gv20223500
- AET5Gv20868500
